Organism: Frigoriglobus tundricola PL17, genome GCF_013128195.2 (Planctomycetota); 7 of 9 orthologous groups of one pathway present.

- NadB, Aspartate oxidase (COG0029; EC 1.4.3.16): FTUN_RS37850 (WP_171475478.1, 539 aa)
- NadA, Quinolinate synthase (COG0379; EC 2.5.1.72): FTUN_RS16675 (WP_171471809.1, 335 aa)
- NadC, Nicotinate-nucleotide pyrophosphorylase (COG0157; EC 2.4.2.19): FTUN_RS31295 (WP_171474345.1, 291 aa)
- PncB, Nicotinate phosphoribosyltransferase (COG1488; EC 6.3.4.21): FTUN_RS05505 (WP_171469870.1, 493 aa)
- NadD, Nicotinate mononucleotide adenylyltransferase (COG1057; EC 2.7.7.18): FTUN_RS16885 (WP_171471846.1, 196 aa), FTUN_RS20775 (WP_171472528.1, 203 aa)
- NadE, NAD+ synthase (COG0171; EC 6.3.1.5): FTUN_RS05530 (WP_171469873.1, 670 aa)
- PncC, Nicotinamide mononucleotide deamidase (COG1546; EC 3.5.1.42): FTUN_RS27565 (WP_171473701.1, 413 aa)
Not found in this genome: NadR (COG1056), NadR3 (COG3172)

Pathway or system: NAD biosynthesis.
